Solute transport > carrier-mediated transport > choline transporter (CHER/CTL1)
Schrenkiella parvula, MapMan bin assignment (PLAZA 5.0)

Identifier: 24.2.25
Parent bin: Solute transport > carrier-mediated transport

Genes assigned to this bin (1):
- Sp3g13630
